AMP biosynthesis via de novo pathway in Hymenobacter swuensis DY53

Class: Purine metabolism. Proteins placed by automatic annotation (unreviewed entries).

Sub-pathway: AMP from IMP
Step 1 of 2: adenylosuccinate synthase (EC 6.3.4.4). Genes: purA (Hsw_3027, W8F3M5), purA (Hsw_4088, W8F3Y2)
  IMP + L-aspartate + GTP = N(6)-(1,2-dicarboxyethyl)-AMP + GDP + phosphate + 2 H(+) [RHEA:15753]
Step 2 of 2: adenylosuccinate lyase (EC 4.3.2.2). Genes: Hsw_3018 (W8F133)
  (2S)-2-[5-amino-1-(5-phospho-beta-D-ribosyl)imidazole-4-carboxamido]succinate = 5-amino-1-(5-phospho-beta-D-ribosyl)imidazole-4-carboxamide + fumarate [RHEA:23920]
  N(6)-(1,2-dicarboxyethyl)-AMP = fumarate + AMP [RHEA:16853]
